Autophagy - animal - Mandrillus leucophaeus (drill)
KEGG pathway mleu04140
Organism: Mandrillus leucophaeus (drill) (Eukaryotes > Animals > Mammals > Primates)
Genes are placed on KEGG's reference pathway by orthology. The organism may not use every step.
Class: Cellular Processes > Transport and catabolism

Interactions and regulation (reference wiring, genes placed by orthology):
Key: -> activation, -| inhibition, => induced expression, =| repressed expression, --- binding, -+- dissociation, ..> indirect effect, -/- lost interaction, ... state change.
the complex of IGF1R + INS -> IRS1/IRS4
the complex of IGF1R + INS -> HRAS group (HRAS, KRAS, NRAS, MRAS, RRAS, RRAS2) (indirect effect)
IRS1/IRS4 -> PIK3CA group (PIK3CA, PIK3CD, PIK3CB, PIK3R3, PIK3R1, PIK3R2)
PIK3CA group -> Phosphatidylinositol-3,4,5-trisphosphate (phosphorylation)
Phosphatidylinositol-3,4,5-trisphosphate -> PDPK1
PDPK1 -> AKT3/AKT1/AKT2 (phosphorylation)
AKT3/AKT1/AKT2 -| the complex of TSC2 + TSC1 (phosphorylation)
the complex of TSC2 + TSC1 -| RHEB
RHEB -> the complex of RPTOR + DEPTOR + MTOR + AKT1S1 + MLST8
the complex of RPTOR + DEPTOR + MTOR + AKT1S1 + MLST8 -> RPS6KB1/RPS6KB2
the complex of RPTOR + DEPTOR + MTOR + AKT1S1 + MLST8 -| ULK1/ULK2; ATG13 (phosphorylation)
RPS6KB1/RPS6KB2 -| IRS1/IRS4 (indirect effect)
ATG13 -> ATG9A/ATG9B; ATG14; VMP1
ATG13 --- RB1CC1; ATG101
RB1CC1 -> ATG16L1/ATG16L2
VMP1 -> BECN2/BECN1
BECN2/BECN1 -> NRBF2; PIK3C3
NRBF2 -> PIK3C3
PIK3C3 -> 1-Phosphatidyl-D-myo-inositol (phosphorylation)
ATG14 -> NRBF2
ATG14 --- BECN2/BECN1
ULK1/ULK2 -> ATG2B/ATG2A; RB1CC1; ATG13; BECN2/BECN1; AMBRA1; SMCR8 (phosphorylation)
ULK1/ULK2 -> ATG14
ULK1/ULK2 --- ATG101
ATG2B/ATG2A --- WIPI1 group (WIPI1, WIPI2, WDR45, WDR45B)
WIPI1 group -> ATG16L1/ATG16L2
AMBRA1 -> BECN2/BECN1 (phosphorylation)
AMBRA1 -> TRAF6
TRAF6 -> ULK1/ULK2 (ubiquitination)
HRAS group -> PDPK1 (indirect effect)
HRAS group -> RAF1
RAF1 -> MAP2K1/MAP2K2 (phosphorylation)
MAP2K1/MAP2K2 -> MAPK3/MAPK1 (phosphorylation)
MAPK3/MAPK1 -> the complex of TSC2 + TSC1 (phosphorylation)
PTEN -| Phosphatidylinositol-3,4,5-trisphosphate (dephosphorylation)
DEPTOR -| MTOR
PPP2CA/PPP2CB -| ULK1/ULK2 (dephosphorylation)
the complex of TBK1 + TANK -> SMCR8 (phosphorylation)
the complex of C9orf72 + WDR41 + SMCR8 -> RAB8A/RAB39B
RAB8A/RAB39B --- GDP
RAB8A/RAB39B --- GTP
RAB8A/RAB39B -> SQSTM1
RAB1A -> C9orf72
C9orf72 --- ULK1/ULK2; ATG13; RB1CC1
HIF1A -> DDIT4; BNIP3 (indirect effect)
BNIP3 -| RHEB; the complex of BCL2 + BCL2L1
the complex of BCL2 + BCL2L1 -| BECN2/BECN1
DDIT4 -> the complex of TSC2 + TSC1
PRKCD -> MAPK9/MAPK8/MAPK10
MAPK9/MAPK8/MAPK10 -| the complex of BCL2 + BCL2L1 (phosphorylation)
the complex of RRAGB/RRAGA + RRAGC/RRAGD -> the complex of RPTOR + DEPTOR + MTOR + AKT1S1 + MLST8
MLST8 --- MTOR
STK11 -> PRKAA1/PRKAA2 (phosphorylation)
PRKAA1/PRKAA2 -> the complex of TSC2 + TSC1 (phosphorylation)
PRKAA1/PRKAA2 -| RPTOR (phosphorylation)
RPTOR --- MTOR
CAMKK2 -> PRKAA1/PRKAA2 (phosphorylation)
MAP3K7 -> PRKAA1/PRKAA2 (phosphorylation)
PRKACG/PRKACB/PRKACA -| PRKAA1/PRKAA2; ULK1/ULK2; ATG13; GABARAPL1 group (GABARAPL1, GABARAPL2, GABARAP, MAP1LC3B, MAP1LC3A, MAP1LC3C) (phosphorylation)
PRKACG/PRKACB/PRKACA -> AKT1S1 (phosphorylation)
AKT1S1 -| MTOR; RPTOR
ITPR1 -| BECN2/BECN1
TP53INP2 -> VMP1; GABARAPL1 group
STX17 -> ATG14
SUPT20HL1/SUPT20H/105545212 [SUPT20H] -> ATG9A/ATG9B
SH3GLB1 -> UVRAG; ATG9A/ATG9B
UVRAG -| ATG14 (indirect effect)
UVRAG -> RUBCN; BECN2/BECN1
RUBCN -| PIK3C3 (indirect effect)
ERN1 -> MAPK9/MAPK8/MAPK10 (indirect effect)
EIF2AK3 phosphorylates EIF2S1
EIF2AK4 phosphorylates EIF2S1
DAPK2/DAPK1 -> BECN2/BECN1 (phosphorylation)
BAD -| the complex of BCL2 + BCL2L1
HMGB1/105528029 [HMGB1] -> BECN2/BECN1
PIK3R4 -> PIK3C3
MTMR3/MTMR4 -| 1-Phosphatidyl-1D-myo-inositol 3-phosphate (dephosphorylation)
1-Phosphatidyl-1D-myo-inositol 3-phosphate -> WIPI1 group; ZFYVE1
MTMR14 -| 1-Phosphatidyl-1D-myo-inositol 3-phosphate (dephosphorylation)
ATG7 -> ATG12; GABARAPL1 group
ATG12 --- ATG5
ATG10 -> ATG12
ATG16L1/ATG16L2 --- the complex of ATG5 + ATG12
RAB33B -> ATG16L1/ATG16L2
the complex of ATG12 + ATG5 + ATG16L1/ATG16L2 -> ATG3
the complex of ATG12 + ATG5 + ATG16L1/ATG16L2 -> GABARAPL1 group (indirect effect)
ATG3 -> GABARAPL1 group
PRKCQ -> GABARAPL1 group (indirect effect)
ATG4A group (ATG4A, ATG4C, ATG4D, ATG4B) -> GABARAPL1 group
CFLAR -| ATG3
Phosphatidylethanolamine --- GABARAPL1 group
GABARAPL1 group --- SQSTM1 group (SQSTM1, NBR1, OPTN, CALCOCO2, TAX1BP1, WDFY3)
SQSTM1 group --- UBA52 group (UBA52, RPS27A, UBB, 105531859 [RP-L40e], 105535607 [RP-L40e], 105536598 [RP-S27Ae])
STX17 --- SNAP29
SNAP29 --- VAMP8
YKT6/105536955 [YKT6] --- SNAP29
SNAP29 --- STX7
GABARAPL1 group --- EPG5; PLEKHM1; VPS11 group (VPS11, VPS16, VPS18, VPS33A, VPS39, VPS41); BIRC6; GORASP2/GORASP1
EPG5 --- RAB7A/RAB7B
GORASP2/GORASP1 --- LAMP2/LAMP1
VPS11 group --- RAB7A/RAB7B
PLEKHM1 --- RAB7A/RAB7B

Genes:
PIK3C3 (105528857): phosphatidylinositol 3-kinase catalytic subunit type 3 isoform X1 [K00914; EC 2.7.1.137]
PIK3CA (105539923): phosphatidylinositol 4,5-bisphosphate 3-kinase catalytic subunit alpha isoform [K00922; EC 2.7.1.153]
PIK3CD (105549588): phosphatidylinositol 4,5-bisphosphate 3-kinase catalytic subunit delta isoform [K00922; EC 2.7.1.153]
PIK3CB (105552763): phosphatidylinositol 4,5-bisphosphate 3-kinase catalytic subunit beta isoform [K00922; EC 2.7.1.153]
PTEN (105546962): phosphatidylinositol 3,4,5-trisphosphate 3-phosphatase and dual-specificity protein phosphatase PTEN [K01110; EC 3.1.3.16, 3.1.3.48, 3.1.3.67]
CTSB (105532586): cathepsin B [K01363; EC 3.4.22.1]
105534459: LOW QUALITY PROTEIN: putative cathepsin L-like protein 6 [K01365; EC 3.4.22.15]
105535951: LOW QUALITY PROTEIN: putative inactive cathepsin L-like protein CTSL3P [K01365; EC 3.4.22.15]
105535952: cathepsin L1 isoform X1 [K01365; EC 3.4.22.15]
CTSD (105545336): cathepsin D [K01379; EC 3.4.23.5]
BAD (105549098): bcl2-associated agonist of cell death [K02158]
BCL2 (105535165): apoptosis regulator Bcl-2 isoform X1 [K02161]
PIK3R3 (105531763): phosphatidylinositol 3-kinase regulatory subunit gamma isoform X1 [K02649]
PIK3R1 (105543389): phosphatidylinositol 3-kinase regulatory subunit alpha isoform X1 [K02649]
PIK3R2 (105547376): phosphatidylinositol 3-kinase regulatory subunit beta [K02649]
HRAS (105549333): GTPase HRas isoform X1 [K02833]
105531859: ubiquitin-like [K02927]
105535607: ubiquitin-60S ribosomal protein L40-like [K02927]
UBA52 (105547071): ubiquitin-60S ribosomal protein L40 isoform X1 [K02927]
105536598: ubiquitin-40S ribosomal protein S27a [K02977]
RPS27A (105551330): ubiquitin-40S ribosomal protein S27a [K02977]
TRAF6 (105534673): TNF receptor-associated factor 6 [K03175; EC 2.3.2.27]
EIF2S1 (105549624): eukaryotic translation initiation factor 2 subunit 1 [K03237]
PRKACG (105532068): cAMP-dependent protein kinase catalytic subunit gamma [K04345; EC 2.7.11.11]
PRKACB (105538055): cAMP-dependent protein kinase catalytic subunit beta isoform X1 [K04345; EC 2.7.11.11]
PRKACA (105540992): cAMP-dependent protein kinase catalytic subunit alpha isoform X1 [K04345; EC 2.7.11.11]
RAF1 (105542175): RAF proto-oncogene serine/threonine-protein kinase isoform X1 [K04366; EC 2.7.11.1]
MAP2K1 (105530797): dual specificity mitogen-activated protein kinase kinase 1 [K04368; EC 2.7.12.2]
MAP2K2 (105530027): dual specificity mitogen-activated protein kinase kinase 2 [K04369; EC 2.7.12.2]
MAPK3 (105541405): mitogen-activated protein kinase 3 isoform X1 [K04371; EC 2.7.11.24]
MAPK1 (105544764): mitogen-activated protein kinase 1 [K04371; EC 2.7.11.24]
PPP2CA (105531324): serine/threonine-protein phosphatase 2A catalytic subunit alpha isoform [K04382; EC 3.1.3.16]
PPP2CB (105537996): serine/threonine-protein phosphatase 2A catalytic subunit beta isoform [K04382; EC 3.1.3.16]
MAP3K7 (105542756): mitogen-activated protein kinase kinase kinase 7 isoform X1 [K04427; EC 2.7.11.25]
MAPK9 (105537274): mitogen-activated protein kinase 9 isoform X1 [K04440; EC 2.7.11.24]
MAPK8 (105547365): mitogen-activated protein kinase 8 [K04440; EC 2.7.11.24]
MAPK10 (105554734): mitogen-activated protein kinase 10 isoform X1 [K04440; EC 2.7.11.24]
AKT3 (105540494): RAC-gamma serine/threonine-protein kinase isoform X1 [K04456; EC 2.7.11.1]
AKT1 (105541755): RAC-alpha serine/threonine-protein kinase [K04456; EC 2.7.11.1]
AKT2 (105542359): RAC-beta serine/threonine-protein kinase [K04456; EC 2.7.11.1]
INS (105545324): insulin isoform X1 [K04526]
BCL2L1 (105539496): bcl-2-like protein 1 isoform X1 [K04570]
RPS6KB1 (105539063): ribosomal protein S6 kinase beta-1 isoform X1 [K04688; EC 2.7.11.1]
RPS6KB2 (105544470): ribosomal protein S6 kinase beta-2 [K04688; EC 2.7.11.1]
CFLAR (105535425): CASP8 and FADD-like apoptosis regulator [K04724]
ITPR1 (105528641): inositol 1,4,5-trisphosphate receptor type 1 [K04958]
IGF1R (105531828): insulin-like growth factor 1 receptor [K05087; EC 2.7.10.1]
TBK1 (105534224): serine/threonine-protein kinase TBK1 [K05410; EC 2.7.11.10]
PRKCD (105543983): protein kinase C delta type [K06068; EC 2.7.11.13]
PDPK1 (105541556): LOW QUALITY PROTEIN: 3-phosphoinositide-dependent protein kinase 1 [K06276; EC 2.7.11.1]
LAMP2 (105537540): lysosome-associated membrane glycoprotein 2 isoform X1 [K06528]
LAMP1 (105539242): lysosome-associated membrane glycoprotein 1 [K06528]
PRKAA1 (105529209): 5'-AMP-activated protein kinase catalytic subunit alpha-1 [K07198; EC 2.7.11.31]
PRKAA2 (105534954): 5'-AMP-activated protein kinase catalytic subunit alpha-2 [K07198; EC 2.7.11.31]
MTOR (105551388): serine/threonine-protein kinase mTOR [K07203; EC 2.7.11.1]
RPTOR (105530212): regulatory-associated protein of mTOR [K07204]
TSC1 (105542939): hamartin isoform X1 [K07206]
TSC2 (105529748): tuberin isoform X1 [K07207]
RHEB (105542689): GTP-binding protein Rheb isoform X1 [K07208]
STK11 (105551941): serine/threonine-protein kinase STK11 isoform X1 [K07298; EC 2.7.11.1]
CAMKK2 (105527937): calcium/calmodulin-dependent protein kinase kinase 2 isoform X1 [K07359; EC 2.7.11.17]
KRAS (105550009): GTPase KRas [K07827]
NRAS (105554356): GTPase NRas isoform X1 [K07828]
RRAS (105528978): Ras-related protein R-Ras [K07829]
RRAS2 (105553486): ras-related protein R-Ras2 isoform X1 [K07830]
MRAS (105541017): Ras-related protein M-Ras [K07831]
RAB1A (105543537): ras-related protein Rab-1A isoform X1 [K07874]
RAB7A (105555339): ras-related protein Rab-7a isoform X1 [K07897; EC 3.6.5.2]
RAB7B (105547031): Ras-related protein Rab-7B [K07898]
RAB8A (105540105): ras-related protein Rab-8A isoform X1 [K07901]
RAB33B (105543641): ras-related protein Rab-33B [K07920]
RAB39B (105533487): ras-related protein Rab-39B [K07925]
MLST8 (105529753): target of rapamycin complex subunit LST8 [K08266]
HIF1A (105538454): hypoxia-inducible factor 1 alpha [K08268]
ULK2 (105552558): serine/threonine-protein kinase ULK2 [K08269; EC 2.7.11.1]
DDIT4 (105547479): DNA damage-inducible transcript 4 protein [K08270]
ATG13 (105554803): autophagy-related protein 13 isoform X1 [K08331]
PIK3R4 (105538161): phosphoinositide 3-kinase regulatory subunit 4 [K08333; EC 2.7.11.1]
BECN2 (105546749): beclin-2 [K08334]
BECN1 (105552939): beclin-1 [K08334]
ATG12 (105534176): ubiquitin-like protein ATG12 isoform X1 [K08336]
ATG7 (105549525): ubiquitin-like modifier-activating enzyme ATG7 [K08337]
ATG5 (105550984): autophagy-related protein 5 [K08339]
GABARAPL1 (105542006): gamma-aminobutyric acid receptor-associated protein-like 1 [K08341]
GABARAPL2 (105546813): gamma-aminobutyric acid receptor-associated protein-like 2 isoform X1 [K08341]
GABARAP (105549902): gamma-aminobutyric acid receptor-associated protein isoform X1 [K08341]
ATG4A (105541433): cysteine protease ATG4 [K08342; EC 3.4.22.-]
ATG4C (105545885): cysteine protease ATG4 [K08342; EC 3.4.22.-]
ATG4D (105549855): cysteine protease ATG4 [K08342; EC 3.4.22.-]
ATG4B (105551213): cysteine protease ATG4 [K08342; EC 3.4.22.-]
ATG3 (105534399): ubiquitin-like-conjugating enzyme ATG3 [K08343]
STX7 (105535105): syntaxin-7 isoform X1 [K08488]
STX17 (105528467): syntaxin 17 [K08491]
SNAP29 (105544754): synaptosomal-associated protein 29 [K08509]
VAMP8 (105528852): vesicle-associated membrane protein 8 [K08512]
105536955: synaptobrevin homolog YKT6 [K08516]
YKT6 (105541967): synaptobrevin homolog YKT6 [K08516]
UBB (105535988): polyubiquitin-B isoform X1 [K08770]
DAPK2 (105530325): death-associated protein kinase 2 isoform X1 [K08803; EC 2.7.11.1]
DAPK1 (105535953): death-associated protein kinase 1 isoform X1 [K08803; EC 2.7.11.1]
ERN1 (105551753): serine/threonine-protein kinase/endoribonuclease IRE1 [K08852; EC 2.7.11.1, 3.1.26.-]
EIF2AK3 (105553689): eukaryotic translation initiation factor 2-alpha kinase 3 [K08860; EC 2.7.11.1]
MAP1LC3B (105533812): microtubule-associated proteins 1A/1B light chain 3B [K10435]
MAP1LC3A (105533867): microtubule-associated proteins 1A/1B light chain 3A [K10435]
MAP1LC3C (105546751): microtubule-associated proteins 1A/1B light chain 3C [K10435]
BIRC6 (105542630): baculoviral IAP repeat-containing protein 6 [K10586; EC 2.3.2.23]
105528029: high mobility group protein B1-like [K10802]
HMGB1 (105530330): high mobility group protein B1 isoform X1 [K10802]
SH3GLB1 (105541183): endophilin-B1 [K11248]
TANK (105547719): TRAF family member-associated NF-kappa-B activator isoform X1 [K12650]
SQSTM1 (105537279): sequestosome-1 [K14381]
BNIP3 (105540308): BCL2/adenovirus E1B 19 kDa protein-interacting protein 3 [K15464]
IRS1 (105543176): insulin receptor substrate 1 [K16172]
AKT1S1 (105528967): proline-rich AKT1 substrate 1 [K16184]
RRAGB (105538039): Ras-related GTP-binding protein A/B [K16185]
RRAGA (105548575): Ras-related GTP-binding protein A/B [K16185]
RRAGC (105537966): Ras-related GTP-binding protein C/D [K16186]
RRAGD (105542764): Ras-related GTP-binding protein C/D [K16186]
EIF2AK4 (105546188): eukaryotic translation initiation factor 2-alpha kinase 4 [K16196; EC 2.7.11.1]
IRS4 (105541408): insulin receptor substrate 4 [K17446]
RB1CC1 (105549822): RB1-inducible coiled-coil protein 1 [K17589]
ZFYVE1 (105541859): zinc finger FYVE domain-containing protein 1 [K17603]
ATG10 (105551295): ubiquitin-like-conjugating enzyme ATG10 [K17888]
ATG14 (105553640): beclin 1-associated autophagy-related key regulator [K17889]
ATG16L1 (105539808): autophagy-related protein 16-1 [K17890]
ATG2B (105547898): autophagy-related protein 2 homolog B [K17906]
ATG2A (105549118): autophagy-related protein 2 homolog A [K17906]
ATG9A (105528063): autophagy-related protein 9 [K17907]
ATG9B (105542709): autophagy-related protein 9 [K17907]
WIPI1 (105533512): WD repeat domain phosphoinositide-interacting protein 1 isoform X1 [K17908]
WIPI2 (105551090): WD repeat domain phosphoinositide-interacting protein 2 isoform X1 [K17908]
AMBRA1 (105554801): activating molecule in BECN1-regulated autophagy protein 1 [K17985]
NBR1 (105535614): next to BRCA1 gene 1 protein [K17987]
PRKCQ (105535716): protein kinase C theta type isoform X1 [K18052; EC 2.7.11.13]
MTMR3 (105538997): myotubularin-related protein 3/4 [K18082; EC 3.1.3.48, 3.1.3.64, 3.1.3.95]
MTMR4 (105539084): myotubularin-related protein 3/4 [K18082; EC 3.1.3.48, 3.1.3.64, 3.1.3.95]
MTMR14 (105552830): myotubularin-related protein 14 [K18086; EC 3.1.3.64, 3.1.3.95]
RUBCN (105538774): run domain Beclin-1 interacting and cysteine-rich containing protein [K19330]
ATG101 (105555380): autophagy-related protein 101 [K19730]
OPTN (105530551): optineurin [K19946]
VPS11 (105528239): vacuolar protein sorting-associated protein 11 [K20179]
VPS16 (105535553): vacuolar protein sorting-associated protein 16 [K20180]
VPS18 (105546171): vacuolar protein sorting-associated protein 18 [K20181]
VPS33A (105527971): vacuolar protein sorting-associated protein 33A [K20182]
VPS39 (105546147): Vam6/Vps39-like protein vacuolar protein sorting-associated protein 39 [K20183]
VPS41 (105534062): vacuolar protein sorting-associated protein 41 [K20184]
DEPTOR (105534314): DEP domain-containing mTOR-interacting protein [K20402]
ATG16L2 (105549264): autophagy-related protein 16-2 [K20868]
SUPT20HL1 (105545189): transcription factor SPT20 homolog-like 1 [K21245]
105545212: transcription factor SPT20 homolog-like 1 [K21245]
SUPT20H (105548793): transcription factor SPT20 homolog isoform X1 [K21245]
NRBF2 (105527848): nuclear receptor-binding factor 2 isoform X1 [K21246]
TP53INP2 (105533854): tumor protein p53-inducible nuclear protein 2 [K21247]
VMP1 (105539068): vacuole membrane protein 1 [K21248]
UVRAG (105555207): UV radiation resistance-associated gene protein [K21249]
TAX1BP1 (105533713): Tax1-binding protein 1 [K21347]
CALCOCO2 (105553295): calcium-binding and coiled-coil domain-containing protein 2 [K21348]
ULK1 (105541289): serine/threonine-protein kinase ULK1 [K21357; EC 2.7.11.1]
WDFY3 (105543492): WD repeat and FYVE domain-containing protein 3 [K22262]
WDR45 (105547704): WD repeat-containing protein 45 [K22991]
WDR45B (105553813): WD repeat-containing protein 45 [K22991]
PLEKHM1 (105543835): pleckstrin homology domain-containing family M member 1 [K23282]
C9orf72 (105549732): protein C9orf72 homolog [K23609]
WDR41 (105551118): WD repeat-containing protein 41 isoform X1 [K23610]
SMCR8 (105536018): smith-Magenis syndrome chromosomal region candidate gene 8 protein [K23611]
EPG5 (105538286): ectopic P granules protein 5 [K23883]
GORASP2 (105548079): Golgi reassembly-stacking protein [K26797]
GORASP1 (105553415): Golgi reassembly-stacking protein [K26797]
